Organism: Trochodendron aralioides
Source: MapMan bin assignment (PLAZA 5.0)

Cation antiporter (6):
TAR624G0433, TAR623G1427, TAR629G0670, TAR633G0602, TAR636G3607, TAR627G0257

Cation:calcium cation exchanger (6):
TAR362G0089, TAR365G0150, TAR623G0573, TAR624G0063, TAR626G0032, TAR636G1003

Magnesium cation:proton antiporter (1):
TAR362G0334

Cation exchanger (4):
TAR624G0211, TAR626G0308, TAR627G0653, TAR627G0688

MapMan bin: Solute transport > carrier-mediated transport > CDF superfamily > CaCA family
Identifier: 24.2.9.1
Parent bin: Solute transport > carrier-mediated transport > CDF superfamily
Child terms with annotated genes: Solute transport > carrier-mediated transport > CDF superfamily > CaCA family > cation antiporter (CAX) (6); Solute transport > carrier-mediated transport > CDF superfamily > CaCA family > cation:calcium cation exchanger (CCX) (6); Solute transport > carrier-mediated transport > CDF superfamily > CaCA family > magnesium cation:proton antiporter (MHX) (1); Solute transport > carrier-mediated transport > CDF superfamily > CaCA family > cation exchanger (NCL/EF-CAX) (4)
